Organism: Syncephalastrum racemosum. Proteins placed by automatic annotation (unreviewed entries).

Member: molybdopterin molybdotransferase (EC 2.10.1.1); molybdopterin adenylyltransferase (EC 2.7.7.75). Genes: BCR43DRAFT_515575 (A0A1X2H9X4)
  adenylyl-molybdopterin + molybdate = Mo-molybdopterin + AMP + H(+) [RHEA:35047]
  molybdopterin + ATP + H(+) = adenylyl-molybdopterin + diphosphate [RHEA:31331]
Member: cyclic pyranopterin monophosphate synthase (EC 4.6.1.17); GTP 3',8-cyclase (EC 4.1.99.22). Genes: BCR43DRAFT_492261 (A0A1X2HDB3)
  (8S)-3',8-cyclo-7,8-dihydroguanosine 5'-triphosphate = cyclic pyranopterin phosphate + diphosphate [RHEA:49580]
  GTP + AH2 + S-adenosyl-L-methionine = (8S)-3',8-cyclo-7,8-dihydroguanosine 5'-triphosphate + 5'-deoxyadenosine + L-methionine + A + H(+) [RHEA:49576]
Other members. Genes: BCR43DRAFT_482288 (A0A1X2HTH5)

Pathway: molybdopterin biosynthesis (cofactor biosynthesis) in Syncephalastrum racemosum.
